# Thiamine metabolism - Cronobacter muytjensii
KEGG pathway cmw00730
Organism: Cronobacter muytjensii (Prokaryotes > Bacteria > Enterobacteria > Cronobacter)
Projected from a reference pathway through KEGG orthologs, so not all of it need apply to this organism.
Class: Metabolism > Metabolism of cofactors and vitamins

Thiamine biosynthesis, prokaryotes, AIR (+ DXP/tyrosine) => TMP/TPP (module M00127, complete in this genome)
1) Sulfur-carrier protein => Adenylyl-[sulfur-carrier protein]. Sulfur-carrier protein + ATP <=> Adenylyl-[sulfur-carrier protein] + Diphosphate (R07459, EC 2.7.7.73). Catalysed by sulfur carrier protein ThiS adenylyltransferase: AFK63_16915.
2) Adenylyl-[sulfur-carrier protein] => Thiocarboxy-[sulfur-carrier protein]. [Enzyme]-S-sulfanylcysteine + Adenylyl-[sulfur-carrier protein] + Reduced acceptor <=> AMP + Thiocarboxy-[sulfur-carrier protein] + [Enzyme]-cysteine + Acceptor (R07461, EC 2.8.1.4). Catalysed by tRNA uracil 4-sulfurtransferase: AFK63_13645.
3) New starting compound: L-Tyrosine => Iminoglycine. L-Tyrosine + S-Adenosyl-L-methionine + Reduced acceptor <=> Iminoglycine + 4-Cresol + 5'-Deoxyadenosine + L-Methionine + Acceptor (R10246, EC 4.1.99.19). Catalysed by 2-iminoacetate synthase: thiH (AFK63_16930).
4) 1-Deoxy-D-xylulose 5-phosphate + Iminoglycine + Thiocarboxy-[sulfur-carrier protein] => 2-[(2R,5Z)-2-Carboxy-4-methylthiazol-5(2H)-ylidene]ethyl phosphate. 1-Deoxy-D-xylulose 5-phosphate + Iminoglycine + Thiocarboxy-[sulfur-carrier protein] <=> 2-[(2R,5Z)-2-Carboxy-4-methylthiazol-5(2H)-ylidene]ethyl phosphate + Sulfur-carrier protein + 2 H2O (R10247, EC 2.8.1.10). Catalysed by thiazole synthase: AFK63_16925.
5) 2-[(2R,5Z)-2-Carboxy-4-methylthiazol-5(2H)-ylidene]ethyl phosphate => 2-(2-Carboxy-4-methylthiazol-5-yl)ethyl phosphate. Reaction R09977. No gene is listed for this step.
6) New starting compound: Aminoimidazole ribotide => 4-Amino-2-methyl-5-(phosphooxymethyl)pyrimidine. Aminoimidazole ribotide + S-Adenosyl-L-methionine <=> 4-Amino-2-methyl-5-(phosphooxymethyl)pyrimidine + 5'-Deoxyadenosine + L-Methionine + Formate + CO (R03472, EC 4.1.99.17). Catalysed by phosphomethylpyrimidine synthase: AFK63_16905.
7) 4-Amino-2-methyl-5-(phosphooxymethyl)pyrimidine => 4-Amino-5-hydroxymethyl-2-methylpyrimidine diphosphate. ATP + 4-Amino-2-methyl-5-(phosphooxymethyl)pyrimidine <=> ADP + 4-Amino-5-hydroxymethyl-2-methylpyrimidine diphosphate (R04509, EC 2.7.4.7). Catalysed by hydroxymethylpyrimidine/phosphomethylpyrimidine kinase: AFK63_05260.
8) 4-Amino-5-hydroxymethyl-2-methylpyrimidine diphosphate + 2-(2-Carboxy-4-methylthiazol-5-yl)ethyl phosphate => Thiamin monophosphate. 4-Amino-5-hydroxymethyl-2-methylpyrimidine diphosphate + 2-(2-Carboxy-4-methylthiazol-5-yl)ethyl phosphate <=> Thiamin monophosphate + Diphosphate + CO2 (R10712, EC 2.5.1.3). Catalysed by thiamine-phosphate pyrophosphorylase: AFK63_16910.
9) Thiamin monophosphate => Thiamin diphosphate. ATP + Thiamin monophosphate <=> ADP + Thiamin diphosphate (R00617, EC 2.7.4.16). Catalysed by thiamine-monophosphate kinase: AFK63_13675.

Thiamine salvage pathway, HMP/HET => TMP (module M00899, complete in this genome)
1) 5-(2-Hydroxyethyl)-4-methylthiazole => 4-Methyl-5-(2-phosphooxyethyl)thiazole. ATP + 5-(2-Hydroxyethyl)-4-methylthiazole <=> ADP + 4-Methyl-5-(2-phosphooxyethyl)thiazole (R04448, EC 2.7.1.50). Catalysed by hydroxyethylthiazole kinase: AFK63_05255.
2) New starting compound: 4-Amino-5-hydroxymethyl-2-methylpyrimidine => 4-Amino-2-methyl-5-(phosphooxymethyl)pyrimidine. ATP + 4-Amino-5-hydroxymethyl-2-methylpyrimidine <=> ADP + 4-Amino-2-methyl-5-(phosphooxymethyl)pyrimidine (R03471, EC 2.7.1.49). Catalysed by hydroxymethylpyrimidine/phosphomethylpyrimidine kinase: AFK63_05260.
3) 4-Amino-2-methyl-5-(phosphooxymethyl)pyrimidine => 4-Amino-5-hydroxymethyl-2-methylpyrimidine diphosphate. Reaction R04509 (AFK63_05260), as in step 7 of module M00127.
4) 4-Amino-5-hydroxymethyl-2-methylpyrimidine diphosphate + 4-Methyl-5-(2-phosphooxyethyl)thiazole => Thiamin monophosphate. 4-Amino-5-hydroxymethyl-2-methylpyrimidine diphosphate + 4-Methyl-5-(2-phosphooxyethyl)thiazole <=> Diphosphate + Thiamin monophosphate (R03223, EC 2.5.1.3). Catalysed by thiamine-phosphate pyrophosphorylase: AFK63_16910.

Further reactions
- Thiamin monophosphate => Thiamine. Thiamin monophosphate + H2O <=> Thiamine + Orthophosphate (R02135, EC 3.1.3.100). Catalysed by ribosome biogenesis GTPase / thiamine phosphate phosphatase: AFK63_01130.
- Thiamin diphosphate => Thiamin monophosphate. Thiamin diphosphate + H2O <=> Thiamin monophosphate + Orthophosphate (R00615, EC 3.6.1.-). Catalysed by ribosome biogenesis GTPase / thiamine phosphate phosphatase: AFK63_01130.
- Thiamin diphosphate => Thiamin triphosphate. Thiamin diphosphate + ADP <=> Thiamin triphosphate + AMP (R11319, EC 2.7.4.3). Catalysed by adenylate kinase: adk (AFK63_13305).
- Thiamine => Thiamin monophosphate. ATP + Thiamine <=> ADP + Thiamin monophosphate (R02134, EC 2.7.1.89). Catalysed by thiamine kinase: thiK (AFK63_10855).
- D-Glyceraldehyde 3-phosphate + Pyruvate => 1-Deoxy-D-xylulose 5-phosphate. Pyruvate + D-Glyceraldehyde 3-phosphate <=> 1-Deoxy-D-xylulose 5-phosphate + CO2 (R05636, EC 2.2.1.7). Catalysed by 1-deoxy-D-xylulose-5-phosphate synthase: AFK63_13660.
- [Enzyme]-cysteine + L-Cysteine => [Enzyme]-S-sulfanylcysteine. [Enzyme]-cysteine + L-Cysteine <=> [Enzyme]-S-sulfanylcysteine + L-Alanine (R07460, EC 2.8.1.7). Catalysed by cysteine desulfurase: AFK63_03520.

Modules complete in this genome
- Thiamine biosynthesis, prokaryotes, AIR (+ DXP/tyrosine) => TMP/TPP (M00127)
- Thiamine salvage pathway, HMP/HET => TMP (M00899)
